23S rRNA modification in Litorilituus sediminis JCM 17549

Genome GCF_004295665.1 (Gammaproteobacteria); 10 of 12 orthologous groups present.

- RlmE, 23S rRNA U2552 (ribose-2'-O)-methylase RlmE/FtsJ (COG0293; EC 2.1.1.166): EMK97_RS00240 (WP_130598336.1, 209 aa)
- RlmF, 23S rRNA A1618 N6-methylase RlmF (COG3129; EC 2.1.1.181): EMK97_RS00760 (WP_130598513.1, 311 aa)
- RlmH, 23S rRNA pseudoU1915 N3-methylase RlmH (COG1576; EC 2.1.1.177): EMK97_RS04945 (WP_130599970.1, 156 aa)
- RlmJ, 23S rRNA A2030 N6-methylase RlmJ (COG2961; EC 2.1.1.266): EMK97_RS12630 (WP_130602712.1, 278 aa)
- RlmK, 23S rRNA G2069 N7-methylase RlmK or C1962 C5-methylase RlmI (COG1092; EC 2.1.1.264): EMK97_RS00660 (WP_130598483.1, 396 aa), EMK97_RS04645 (WP_130599873.1, 712 aa), EMK97_RS14970 (WP_130603550.1, 298 aa)
- RlmL, 23S rRNA G2445 N2-methylase RlmL (COG0116; EC 2.1.1.173): EMK97_RS04645 (WP_130599873.1, 712 aa)
- RlmM, 23S rRNA C2498 (ribose-2'-O)-methylase RlmM (COG2933; EC 2.1.1.186): EMK97_RS18540 (WP_130604244.1, 360 aa)
- RlmN, 23S rRNA A2503 and tRNA A37 adenine C2-methylase RlmN (COG0820; EC 2.1.1.192): EMK97_RS08250 (WP_130601132.1, 378 aa)
- RlhA, 23S rRNA C2501 and tRNA U34 5'-hydroxylation protein RlhA/YrrN/YrrO (COG0826): EMK97_RS00430 (WP_130598403.1, 331 aa), EMK97_RS00435 (WP_130598405.1, 293 aa), EMK97_RS05815 (WP_130600275.1, 466 aa)
- RluA, 23S rRNA- or tRNA-specific pseudouridine synthase RluA (COG0564; EC 5.4.99.28;EC 5.4.99.29): EMK97_RS01620 (WP_130598824.1, 332 aa), EMK97_RS05150 (WP_211342272.1, 284 aa), EMK97_RS06180 (WP_130600406.1, 324 aa), EMK97_RS09015 (WP_130601414.1, 554 aa), EMK97_RS15065 (WP_130604508.1, 210 aa), EMK97_RS16010 (WP_130603794.1, 226 aa), EMK97_RS17905 (WP_130604138.1, 298 aa)
Not found in this genome: MrnC (COG1939), YhaM (COG3481)
